Organism: Blastococcus saxobsidens DD2. Proteins placed by automatic annotation (unreviewed entries).

Sub-pathway: phosphatidylethanolamine from CDP-diacylglycerol
Step 2 of 2: phosphatidylserine decarboxylase (EC 4.1.1.65). Genes: psd (BLASA_3993, H6RJ76)
  a 1,2-diacyl-sn-glycero-3-phospho-L-serine + H(+) = a 1,2-diacyl-sn-glycero-3-phosphoethanolamine + CO2 [RHEA:20828]

Pathway: phosphatidylethanolamine biosynthesis (phospholipid metabolism) in Blastococcus saxobsidens DD2.
